Glycerophospholipid metabolism in Tupaia belangeri chinensis

Class: Membrane lipid metabolism. Proteins placed by automatic annotation (unreviewed entries).

Member: glycerone-phosphate O-acyltransferase (EC 2.3.1.42). Genes: TREES_T100003863 (L9KZD5)
  dihydroxyacetone phosphate + an acyl-CoA = a 1-acylglycerone 3-phosphate + CoA [RHEA:17657]
  dihydroxyacetone phosphate + hexadecanoyl-CoA = 1-hexadecanoylglycerone 3-phosphate + CoA [RHEA:40715]
